Minicystis-rosea (paromita98/RECONSTRUCTION-OF-GENOME-SCALE-METABOLIC-MODEL): glutathione-mediated detoxification II
Organism: Minicystis rosea
31 reactions and 8 genes.

reaction | equation | compartment | EC | gene rule | PMID
L-Cysteine hydrogen-sulfide-lyase (deaminating; pyruvate-forming) | H2O + L-Cysteine => Pyruvate + H+ + NH3 + H2S | cytosol | 4.4.1.1, 4.2.1.15 | NZ_CP016211_1_13110955_13112073 or NZ_CP016211_1_5854424_5853300 or NZ_CP016211_1_9804865_9805869 | -
L-Cystine L-Cysteine-lyase (deaminating) | H2O + L-Cystine <=> Pyruvate + NH3 + Thiocysteine | cytosol | 4.4.1.1, 4.2.1.15 | NZ_CP016211_1_13110955_13112073 or NZ_CP016211_1_5854424_5853300 or NZ_CP016211_1_9804865_9805869 | -
Cystathionine L-homocysteine-lyase (deaminating) | H2O + Cystathionine => Pyruvate + NH3 + Homocysteine | cytosol | 4.4.1.13, 4.4.1.6, 4.4.1.8 | NZ_CP016211_1_13110910_13112079 | -
Selenocystathionine L-homocysteine-lyase (deaminating) | H2O + Selenocystathionine => Pyruvate + NH3 + Selenohomocysteine | cytosol | 4.4.1.13, 4.4.1.6, 4.4.1.8 | NZ_CP016211_1_13110910_13112079 | -
S-(2,2-dichloro-1-hydroxy)ethyl-glutathione 2,2-dichloroacetaldehyde-lyase (glutathione-forming) | S-(2,2-Dichloro-1-hydroxy)ethyl glutathione => GSH + 2,2-Dichloroacetaldehyde | cytosol | 2.5.1.18 | NZ_CP016211_1_4829342_4829950 | -
glutathione gamma-glutamylaminopeptidase | H2O + GSH => L-Glutamate + Cys-Gly | cytosol | 3.4.19.13 | NZ_CP016211_1_10202121_10200640 or NZ_CP016211_1_12851418_12849808 or NZ_CP016211_1_9899325_9900653 | -
(1R)-hydroxy-(2R)-glutathionyl-1,2-dihydronaphthalene glutathione-lyase (epoxide-forming) | GSH + (1R,2S)-Naphthalene epoxide <=> (1R)-Hydroxy-(2R)-glutathionyl-1,2-dihydronaphthalene | cytosol | 2.5.1.18 | NZ_CP016211_1_4829342_4829950 | -
(1R)-glutathionyl-(2R)-hydroxy-1,2-dihydronaphthalene glutathione-lyase (epoxide-forming) | GSH + (1S,2R)-Naphthalene epoxide <=> (1R)-Glutathionyl-(2R)-hydroxy-1,2-dihydronaphthalene | cytosol | 2.5.1.18 | NZ_CP016211_1_4829342_4829950 | -
(1S)-hydroxy-(2S)-glutathionyl-1,2-dihydronaphthalene glutathione-lyase (epoxide-forming) | GSH + (1S,2R)-Naphthalene epoxide <=> (1S)-Hydroxy-(2S)-glutathionyl-1,2-dihydronaphthalene | cytosol | 2.5.1.18 | NZ_CP016211_1_4829342_4829950 | -
1-nitro-7-hydroxy-8-glutathionyl-7,8-dihydronaphthalene glutathione-lyase (epoxide-forming) | GSH + 1-Nitronaphthalene-7,8-oxide <=> 1-Nitro-7-hydroxy-8-glutathionyl-7,8-dihydronaphthalene | cytosol | 2.5.1.18 | NZ_CP016211_1_4829342_4829950 | -
1-nitro-7-glutathionyl-8-hydroxy-7,8-dihydronaphthalene glutathione-lyase (epoxide-forming) | GSH + 1-Nitronaphthalene-7,8-oxide <=> 1-Nitro-7-glutathionyl-8-hydroxy-7,8-dihydronaphthalene | cytosol | 2.5.1.18 | NZ_CP016211_1_4829342_4829950 | -
1-nitro-5-hydroxy-6-glutathionyl-5,6-dihydronaphthalene glutathione-lyase (epoxide-forming) | GSH + 1-Nitronaphthalene-5,6-oxide <=> 1-Nitro-5-hydroxy-6-glutathionyl-5,6-dihydronaphthalene | cytosol | 2.5.1.18 | NZ_CP016211_1_4829342_4829950 | -
1-nitro-5-glutathionyl-6-hydroxy-5,6-dihydronaphthalene glutathione-lyase (epoxide-forming) | GSH + 1-Nitronaphthalene-5,6-oxide <=> 1-Nitro-5-glutathionyl-6-hydroxy-5,6-dihydronaphthalene | cytosol | 2.5.1.18 | NZ_CP016211_1_4829342_4829950 | -
3,4-dihydro-3-hydroxy-4-S-glutathionyl bromobenzene glutathione-lyase (epoxide-forming) | GSH + Bromobenzene-3,4-oxide <=> 3,4-Dihydro-3-hydroxy-4-S-glutathionyl bromobenzene | cytosol | 2.5.1.18 | NZ_CP016211_1_4829342_4829950 | -
2,3-dihydro-2-S-glutathionyl-3-hydroxy bromobenzene glutathione-lyase (epoxide-forming) | GSH + Bromobenzene-2,3-oxide <=> 2,3-Dihydro-2-S-glutathionyl-3-hydroxy bromobenzene | cytosol | 2.5.1.18 | NZ_CP016211_1_4829342_4829950 | -
4,5-dihydro-4-hydroxy-5-S-glutathionyl-benzo[a]pyrene glutathione-lyase (epoxide-forming) | GSH + Benzo[a]pyrene-4,5-oxide <=> 4,5-Dihydro-4-hydroxy-5-S-glutathionyl-benzo[a]pyrene | cytosol | 2.5.1.18 | NZ_CP016211_1_4829342_4829950 | -
7,8-dihydro-7-hydroxy-8-S-glutathionyl-benzo[a]pyrene hydrolase | GSH + Benzo[a]pyrene-7,8-diol <=> H2O + 7,8-Dihydro-7-hydroxy-8-S-glutathionyl-benzo[a]pyrene | cytosol | 2.5.1.18 | NZ_CP016211_1_4829342_4829950 | -
7,8-dihydro-7-hydroxy-8-S-glutathionyl-benzo[a]pyrene hydrolase | GSH + Benzo[a]pyrene-cis-7,8-dihydrodiol <=> H2O + 7,8-Dihydro-7-hydroxy-8-S-glutathionyl-benzo[a]pyrene | cytosol | 2.5.1.18 | NZ_CP016211_1_4829342_4829950 | -
1,1-dichloroethylene-epoxide:glutathione S-(chloroepoxyethyl)transferase [2-(S-glutathionyl)acetyl-chloride-forming] | GSH + 2,2-Dichlorooxirane <=> H+ + Cl- + 2-(S-Glutathionyl)acetyl chloride | cytosol | 2.5.1.18 | NZ_CP016211_1_4829342_4829950 | -
chloroacetyl-chloride:glutathione S-chloroacetyltransferase | GSH + Chloroacetyl chloride <=> H+ + Cl- + S-(2-Chloroacetyl)glutathione | cytosol | 2.5.1.18 | NZ_CP016211_1_4829342_4829950 | -
trichloroethene:glutathione S-(1,2-dichlorovinyl)transferase | GSH + TCE <=> H+ + Cl- + DCVG | cytosol | 2.5.1.18 | NZ_CP016211_1_4829342_4829950 | -
2-(S-glutathionyl)acetyl-chloride:glutathione 2-(S-glutathionyl)acetyltransferase | GSH + 2-(S-Glutathionyl)acetyl chloride <=> H+ + Cl- + 2-(S-Glutathionyl)acetyl glutathione | cytosol | 2.5.1.18 | NZ_CP016211_1_4829342_4829950 | -
1,2-dibromoethane:glutathione ethylenetransferase (episulfonium-forming) | GSH + 1,2-Dibromoethane <=> H+ + 2 HBr + Glutathione episulfonium ion | cytosol | 2.5.1.18 | NZ_CP016211_1_4829342_4829950 | -
2-bromoacetaldehyde:glutathione S-(formylmethyl)transferase | GSH + 2-Bromoacetaldehyde <=> H+ + HBr + S-(Formylmethyl)glutathione | cytosol | 2.5.1.18 | NZ_CP016211_1_4829342_4829950 | -
RX:glutathione R-transferase | GSH + RX <=> H+ + HX + R-S-Glutathione | cytosol | 2.5.1.18 | NZ_CP016211_1_4829342_4829950 | -
R-nitrile:glutathione R-transferase | GSH + R-CN <=> H+ + HCN + R-S-Glutathione | cytosol | 2.5.1.18 | NZ_CP016211_1_4829342_4829950 | -
4-glutathionyl cyclophosphamide hydrolase | GSH + Aldophosphamide => H2O + 4-Glutathionyl cyclophosphamide | cytosol | 2.5.1.18 | NZ_CP016211_1_4829342_4829950 | -
glutathione-S-transferase | GSH + 2,3-Epoxyaflatoxin B1 <=> Aflatoxin B1exo-8,9-epoxide-GSH | cytosol | 2.5.1.18 | NZ_CP016211_1_4829342_4829950 | -
S-Alkyl-L-cysteine alkylthiol-lyase (deaminating) | H+ + H2O + S-Alkyl-L-cysteine => Pyruvate + NH3 + Alkyl thiol | cytosol | 4.4.1.13, 4.4.1.6, 4.4.1.8 | NZ_CP016211_1_13110910_13112079 | -
RS-CH2-CH(NH3+)COO- thiol-lyase (deaminating) | H+ + H2O + S-Aryl-L-cysteine => Pyruvate + NH3 + RSH | cytosol | 4.4.1.13, 4.4.1.6, 4.4.1.8 | NZ_CP016211_1_13110910_13112079 | -
L-cystathionine L-homocysteine-lyase (deaminating; pyruvate-forming) | H2O + (2R)-2-azaniumyl-4-{[(2R)-2-azaniumyl-2-carboxylatoethyl]sulfanyl}butanoate => Pyruvate + NH3 + Homocysteine | cytosol | 4.4.1.13, 4.4.1.6, 4.4.1.8 | NZ_CP016211_1_13110910_13112079 | -